MapMan bin: Cell cycle organisation > mitosis and meiosis > sister chromatid separation > spindle assembly checkpoint machinery > checkpoint protein (RAD17)
Species: Amborella trichopoda
Database: MapMan bin assignment (PLAZA 5.0)
Identifier: 13.3.4.5.8
Parent bin: Cell cycle organisation > mitosis and meiosis > sister chromatid separation > spindle assembly checkpoint machinery

Genes assigned to this bin (1):
- ATR0684G176
